RNA processing > pre-mRNA splicing > U12-type-intron-specific minor spliceosome > U11 small nuclear ribonucleoprotein particle (snRNP) > protein factor (U11-59K)
Amborella trichopoda, MapMan bin assignment (PLAZA 5.0)

Identifier: 16.2.4.1.3
Parent bin: RNA processing > pre-mRNA splicing > U12-type-intron-specific minor spliceosome > U11 small nuclear ribonucleoprotein particle (snRNP)

Genes assigned to this bin (1):
- ATR0626G352
